Chlorella Ohadii GEM (fayazsoleymani/c_ohadii_GEM), a genome-scale metabolic model of Chlorella ohadii: subsystems with one or two reactions (part 6 of 9)
The model file names no subsystems; reactions are grouped by the subsystem or pathway that their identifiers have in BiGG, VMH, KEGG or MetaCyc, so a group may be only a fragment of its pathway.

bacteriochlorophyll a biosynthesis
1. 3,8-divinyl-chlorophyllide 8-vinyl reductase;3,8-divinyl chlorophyllide a 8-vinyl-reductase (NADPH) (RXN-5286), EC 1.3.1.75
   3,8-divinyl chlorophyllide a [mitochondrion] + H+ [mitochondrion] + NADPH [mitochondrion] + 9.41267e-05 prot_KAI7844732.1 [0] -> NADP+ [mitochondrion] + chlorophyllide a [mitochondrion]
   Genes: KAI7839258.1

lupulone and humulone biosynthesis
1. phlorisovalerophenone prenyltransferase;phlorisovalerophenone dimethylallyltransferase (RXN-7811), EC 2.5.1.136
   phlorisovalerophenone + prenyl diphosphate -> 4-prenylphlorisovalerophenone + H+ + diphosphate  (chloroplast)
   Genes: KAI7839417.1

Ubiquinone and other terpenoid-quinone biosynthesis
1. 4-hydroxybenzoate polyprenyltransferase;polyprenyl diphosphate transferase (RXN-11368), EC 2.5.1.39
   Polyisoprenyl-Diphosphates + 4-hydroxybenzoate -> 4-Hydroxy-3-polyprenylbenzoates + diphosphate  (endoplasmicReticulum)
   Genes: KAI7844803.1
2. rxn03755 (R05455)
   4-(2'-carboxyphenyl)-4-oxobutyryl-CoA -> Spirodilactone + CoA  (cytoplasm)

sulfide oxidation IV (mitochondria)
1. sulfite oxidase (arm_SULFITE-OXIDASE-RXN), EC 1.8.3.1
   oxygen [cytoplasm] + sulfite [cytoplasm] + H2O [cytoplasm] -> pmet_SULFITE-OXIDASE-RXN [0]
   Genes: KAI7843652.1 or KAI7843653.1 or KAI7842057.1 or KAI7842056.1

sulfite oxidation IV
1. sulfite oxidase (arm_SULFITE-OXIDASE-RXN), EC 1.8.3.1
   oxygen [cytoplasm] + sulfite [cytoplasm] + H2O [cytoplasm] -> pmet_SULFITE-OXIDASE-RXN [0]
   Genes: KAI7843652.1 or KAI7843653.1 or KAI7842057.1 or KAI7842056.1

palmitoleate biosynthesis II (plants and bacteria)
1. stearoyl-[acp] 9-desaturase;palmitoyl-[acyl-carrier-protein] 9-desaturase (RXN-8389), EC 1.14.19.2
   oxygen + Palmitoyl-ACPs + 2 H+ + 2 Reduced-ferredoxins -> Palmitoleoyl-ACPs + 2 H2O + 2 Oxidized-ferredoxins  (cytoplasm)
   Genes: KAI7835365.1 and KAI7842369.1
2. palmitoleoyl-[acp] thioesterase (RXN-9550), EC 3.1.2.14
   Palmitoleoyl-ACPs + H2O -> Acyl-carrier protein + palmitoleate + H+  (cytoplasm)
   Genes: KAI7839418.1

(2S,3E)-2-amino-4-methoxy-but-3-enoate biosynthesis
1. L-alanine adenylyltransferase (RXN-17190)
   H+ + ATP + L-alanine -> (L-alanyl)adenylate + diphosphate  (endoplasmicReticulum)
   Genes: KAI7835888.1

superpathway of purine nucleotides de novo biosynthesis II
1. ribonucleotide-diphosphate reductase;ribonucleoside-diphosphate reductase;ribonucleoside diphosphate reductase (RIBONUCLEOSIDE-DIP-REDUCTI-RXN), EC 1.17.4.1
   Red-Thioredoxin + Ribonucleoside-Diphosphates -> Deoxy-Ribonucleoside-Diphosphates + Ox-Thioredoxin + H2O  (cytoplasm)
   Genes: KAI7846232.1 or KAI7836306.1 or KAI7846233.1 or KAI7841796.1

hydroxylated fatty acid biosynthesis (plants)
1. lysophospholipid lesqueroloyltransferase (RXN-16152), EC 2.3.1.23
   lesqueroloyl-CoA + Glycerolipids -> CPD-17400 + CoA  (endoplasmicReticulum)
   Genes: KAI7837279.1

methanol oxidation to formaldehyde IV
1. catalase (CATAL-RXN), EC 1.11.1.6, 1.11.1.21
   2 hydrogen peroxide [peroxisome] + 1.06525e-06 prot_KAI7845701.1 [0] -> oxygen [peroxisome] + 2 H2O [peroxisome]
   Genes: KAI7838757.1

sulfur reduction III
1. NAD(P)H sulfur oxidoreductase (RXN-14537), EC 1.8.1.18
   S0 [cytoplasm] + NADH-P-OR-NOP [cytoplasm] + H+ [cytoplasm] + 2.80034e-05 prot_KAI7845701.1 [0] -> hydrogen sulfide [cytoplasm] + NAD-P-OR-NOP [cytoplasm]
   Genes: KAI7840885.1

3-amino-4,7-dihydroxy-coumarin biosynthesis
1. beta-hydroxy-L-tyrosine-[NovH] dehydrogenase (RXN-14664)
   Beta-OH-Tyr-S-NovH + NADP+ -> Beta-keto-Tyr-S-NovH + H+ + NADPH  (mitochondrion)
   Genes: KAI7841105.1

ribose phosphorylation
1. ribokinase (RIBOKIN-RXN), EC 2.7.1.15
   D-Ribofuranose + ATP -> CPD-15317 + H+ + ADP  (cytoplasm)
   Genes: KAI7836988.1 or KAI7841580.1

palmatine biosynthesis
1. reticuline oxidase;(S)-reticuline oxidase (RETICULINE-OXIDASE-RXN), EC 1.21.3.3
   oxygen [cytoplasm] + (S)-reticuline [cytoplasm] + 1.51537e-05 prot_KAI7838946.1 [0] -> hydrogen peroxide [cytoplasm] + (S)-scoulerine [cytoplasm] + H+ [cytoplasm]
   Genes: KAI7835327.1

epiberberine biosynthesis
1. reticuline oxidase;(S)-reticuline oxidase (RETICULINE-OXIDASE-RXN), EC 1.21.3.3
   oxygen [cytoplasm] + (S)-reticuline [cytoplasm] + 1.51537e-05 prot_KAI7838946.1 [0] -> hydrogen peroxide [cytoplasm] + (S)-scoulerine [cytoplasm] + H+ [cytoplasm]
   Genes: KAI7835327.1

coptisine biosynthesis
1. reticuline oxidase;(S)-reticuline oxidase (RETICULINE-OXIDASE-RXN), EC 1.21.3.3
   oxygen [cytoplasm] + (S)-reticuline [cytoplasm] + 1.51537e-05 prot_KAI7838946.1 [0] -> hydrogen peroxide [cytoplasm] + (S)-scoulerine [cytoplasm] + H+ [cytoplasm]
   Genes: KAI7835327.1

berberine biosynthesis
1. reticuline oxidase;(S)-reticuline oxidase (RETICULINE-OXIDASE-RXN), EC 1.21.3.3
   oxygen [cytoplasm] + (S)-reticuline [cytoplasm] + 1.51537e-05 prot_KAI7838946.1 [0] -> hydrogen peroxide [cytoplasm] + (S)-scoulerine [cytoplasm] + H+ [cytoplasm]
   Genes: KAI7835327.1

N-3-oxalyl-L-2,3-diaminopropanoate biosynthesis
1. serine acetyltransferase;serine O-acetyltransferase (arm_SERINE-O-ACETTRAN-RXN), EC 2.3.1.30
   acetyl-CoA [cytoplasm] + L-serine [cytoplasm] -> pmet_SERINE-O-ACETTRAN-RXN [0]
   Genes: KAI7845689.1 or (KAI7841999.1 and KAI7845688.1)

L-cysteine biosynthesis VII (from S-sulfo-L-cysteine)
1. serine acetyltransferase;serine O-acetyltransferase (arm_SERINE-O-ACETTRAN-RXN), EC 2.3.1.30
   acetyl-CoA [cytoplasm] + L-serine [cytoplasm] -> pmet_SERINE-O-ACETTRAN-RXN [0]
   Genes: KAI7845689.1 or (KAI7841999.1 and KAI7845688.1)

D-cycloserine biosynthesis
1. serine acetyltransferase;serine O-acetyltransferase (arm_SERINE-O-ACETTRAN-RXN), EC 2.3.1.30
   acetyl-CoA [cytoplasm] + L-serine [cytoplasm] -> pmet_SERINE-O-ACETTRAN-RXN [0]
   Genes: KAI7845689.1 or (KAI7841999.1 and KAI7845688.1)

L-cysteine biosynthesis I
1. serine acetyltransferase;serine O-acetyltransferase (arm_SERINE-O-ACETTRAN-RXN), EC 2.3.1.30
   acetyl-CoA [cytoplasm] + L-serine [cytoplasm] -> pmet_SERINE-O-ACETTRAN-RXN [0]
   Genes: KAI7845689.1 or (KAI7841999.1 and KAI7845688.1)
2. O-acetylserine sulfhydrylase;cysteine synthase;L-cysteine synthase_cytoplasm (arm_ACSERLY-RXN), EC 2.5.1.47
   hydrogen sulfide [cytoplasm] + O-acetyl-L-serine [cytoplasm] -> pmet_ACSERLY-RXN [0]
   Genes: KAI7838295.1 or KAI7835790.1 or KAI7844831.1 or KAI7840072.1 or KAI7843704.1

cis-vaccenate biosynthesis
1. 3-hydroxy cis vaccenoyl-[acp] dehydratase (RXN-9557), EC 4.2.1.59
   R-3-hydroxy-cis-vaccenoyl-ACPs -> H2O + cis-vaccen-2-enoyl-ACPs  (chloroplast)
   Genes: KAI7835759.1

ammonia oxidation IV (autotrophic ammonia oxidizers)
1. ubiquinol-cytochrome C oxidoreductase;cytochrome bc1 complex;ubiquinolmdashcytochrome-c reductase;cytochrome c reductase (1.10.2.2-RXN), EC 7.1.1.8
   Ubiquinols + 2 Cytochromes-C-Oxidized -> 2 H+ + Ubiquinones + 2 Cytochromes-C-Reduced  (mitochondrion)
   Genes: KAI7841420.1

aerobic respiration II (cytochrome c) (yeast)
1. ubiquinol-cytochrome C oxidoreductase;cytochrome bc1 complex;ubiquinolmdashcytochrome-c reductase;cytochrome c reductase (1.10.2.2-RXN), EC 7.1.1.8
   Ubiquinols + 2 Cytochromes-C-Oxidized -> 2 H+ + Ubiquinones + 2 Cytochromes-C-Reduced  (mitochondrion)
   Genes: KAI7841420.1
2. succinate dehydrogenase;succinate:quinone oxidoreductase;succinate dehydrogenase (ubiquinone);succinate-ubiquinone reductase (arm_SUCCINATE-DEHYDROGENASE-UBIQUINONE-RXN), EC 1.3.5.1
   Ubiquinones [mitochondrion] + succinate [mitochondrion] -> pmet_SUCCINATE-DEHYDROGENASE-UBIQUINONE-RXN [0]
   Genes: (KAI7835908.1 and KAI7836740.1) or KAI7844436.1

Triacylglycerol degradation
1. 1-monoacylglycerol acylhydrolase;monoacylglycerol lipase;Monoglyceride lipase (3.1.1.23-RXN), EC 3.1.1.23
   1-Acyl-sn-glycerols + H2O -> glycerol + H+ + Fatty-Acids  (cytoplasm)
   Genes: KAI7838071.1 or KAI7841660.1

4-aminobutanoate degradation III
1. 4-aminobutyrate transaminase;gamma-aminobutyrate transaminase;4-aminobutyrate aminotransferase (GABATRANSAM-RXN), EC 2.6.1.19
   2-oxoglutarate [mitochondrion] + GABA [mitochondrion] + 7.63583e-05 prot_KAI7844818.1 [0] -> L-glutamate [mitochondrion] + succinate semialdehyde [mitochondrion]
   Genes: KAI7841462.1 Closed in the default model.
2. succinate-semialdehyde dehydrogenase;NAD(P)+-dependent succinate semialdehyde dehydrogenase (RXN0-5293), EC 1.2.1.16
   H2O [mitochondrion] + NAD-P-OR-NOP [mitochondrion] + succinate semialdehyde [mitochondrion] + 2.10629e-05 prot_KAI7836723.1 [0] -> 2 H+ [mitochondrion] + NADH-P-OR-NOP [mitochondrion] + succinate [mitochondrion]
   Genes: KAI7841070.1

sulfoacetaldehyde degradation III
1. sulfoacetaldehyde reductase (RXN-12148), EC 1.1.1.313
   sulfoacetaldehyde [chloroplast] + H+ [chloroplast] + NADPH [chloroplast] + 4.00376e-05 prot_KAI7836723.1 [0] -> isethionate [chloroplast] + NADP+ [chloroplast]
   Genes: KAI7841898.1

spinosyn A biosynthesis
1. rhamnose 4'-O-methyltransferase (RXN-13633)
   2',3'-O-methyl-rhamnosyl tetracyclic spinosyn pseudoaglycone + S-adenosyl-L-methionine -> S-adenosyl-L-homocysteine + 2',3',4'-O-methyl-rhamnosyl tetracyclic spinosyn pseudoaglycone + H+  (cytoplasm)
   Genes: KAI7846341.1

heparan sulfate degradation
1. 4-deoxy-beta-L-erythro-hex-4-enopyranuronosyl-(1,4)-D-N-sulfoglucosamine hydrolase (RXN-16509), EC 3.2.1.56
   4-deoxy-beta-L-erythro-hex-4-enopyranuronosyl-(1,4)-D-N-sulfoglucosamine + H2O -> 4-deoxy-L-threo-hex-4-enopyranuronate + N-sulfo-D-glucosamine  (cytoplasm)
   Genes: KAI7836843.1

pyridoxal 5'-phosphate biosynthesis I
1. 1-deoxy-D-xylulose-5-phosphate synthase;1-deoxyxylulose-5-phosphate synthase;1-deoxy-D-xylulose 5-phosphate synthase (DXS-RXN), EC 2.2.1.7
   H+ [cytoplasm] + D-glyceraldehyde 3-phosphate [cytoplasm] + pyruvate [cytoplasm] + 5.7044e-05 prot_KAI7845588.1 [0] -> CO2 [cytoplasm] + 1-deoxy-D-xylulose 5-phosphate [cytoplasm]
   Genes: KAI7845549.1

5-hydroxybenzimidazolyl adenosylcobamide biosynthesis from adenosylcobinamide-GDP
1. nicotinate-nucleotide--5-hydroxybenzimidazole phosphoribosyltransferase (RXN-19299), EC 2.4.2.21
   5-hydroxybenzimidazole + beta-nicotinate D-ribonucleotide -> 5-hydroxybenzimidazole ribotide phosphate + nicotinate + H+  (cytoplasm)
   Genes: KAI7843044.1

S-(6-hydroxy-4-methylhexan-4-yl)-L-cysteinylglycine biosynthesis
1. 3-(glutathion-S-yl)-3-methylhexan-1-ol export (RXN-19605), EC 7.6.2.3
   ATP + H2O -> 3-(glutathion-S-yl)-3-methylhexan-1-ol + H+ + ADP + phosphate  (lysosomeVacuole)
   Genes: KAI7840454.1 or KAI7843221.1 or KAI7845349.1

biotin biosynthesis from 8-amino-7-oxononanoate II
1. dethiobiotin synthetase (DETHIOBIOTIN-SYN-RXN), EC 6.3.3.3
   ATP + 7,8-diaminopelargonate + CO2 -> ADP + dethiobiotin + 3 H+ + phosphate  (mitochondrion)
   Genes: KAI7844856.1
2. biotin synthase (2.8.1.6-RXN), EC 2.8.1.6
   dethiobiotin [mitochondrion] + 2 S-adenosyl-L-methionine [mitochondrion] + 2 Reduced-2Fe-2S-Ferredoxins [mitochondrion] + Sulfurated-Sulfur-Acceptors [mitochondrion] + 2.91975e-05 prot_KAI7845588.1 [0] -> biotin [mitochondrion] + 2 5'-deoxyadenosine [mitochondrion] + 2 L-methionine [mitochondrion] + 2 Oxidized-2Fe-2S-Ferredoxins [mitochondrion] + Unsulfurated-Sulfur-Acceptors [mitochondrion]
   Genes: KAI7844847.1

biotin biosynthesis from 8-amino-7-oxononanoate I
1. dethiobiotin synthetase (DETHIOBIOTIN-SYN-RXN), EC 6.3.3.3
   ATP + 7,8-diaminopelargonate + CO2 -> ADP + dethiobiotin + 3 H+ + phosphate  (mitochondrion)
   Genes: KAI7844856.1
2. biotin synthase (2.8.1.6-RXN), EC 2.8.1.6
   dethiobiotin [mitochondrion] + 2 S-adenosyl-L-methionine [mitochondrion] + 2 Reduced-2Fe-2S-Ferredoxins [mitochondrion] + Sulfurated-Sulfur-Acceptors [mitochondrion] + 2.91975e-05 prot_KAI7845588.1 [0] -> biotin [mitochondrion] + 2 5'-deoxyadenosine [mitochondrion] + 2 L-methionine [mitochondrion] + 2 Oxidized-2Fe-2S-Ferredoxins [mitochondrion] + Unsulfurated-Sulfur-Acceptors [mitochondrion]
   Genes: KAI7844847.1

phosphatidylinositol biosynthesis II (eukaryotes)
1. CDP-diacylglycerol:myo-inositol phosphatidyltransferase;phosphatidylinositol synthase (2.7.8.11-RXN), EC 2.7.8.11
   CDPDIACYLGLYCEROL [endoplasmicReticulum] + myo-inositol [endoplasmicReticulum] + 1.76247e-05 prot_KAI7844583.1 [0] -> L-1-phosphatidyl-inositols [endoplasmicReticulum] + H+ [endoplasmicReticulum] + CMP [endoplasmicReticulum]
   Genes: KAI7835388.1

superpathway of phospholipid biosynthesis II (plants)
1. CDP-diacylglycerol:myo-inositol phosphatidyltransferase;phosphatidylinositol synthase (2.7.8.11-RXN), EC 2.7.8.11
   CDPDIACYLGLYCEROL [endoplasmicReticulum] + myo-inositol [endoplasmicReticulum] + 1.76247e-05 prot_KAI7844583.1 [0] -> L-1-phosphatidyl-inositols [endoplasmicReticulum] + H+ [endoplasmicReticulum] + CMP [endoplasmicReticulum]
   Genes: KAI7835388.1

heme degradation V
1. anaerobilin synthase (RXN-18337), EC 2.1.1.342
   2 Reduced-flavodoxins + 2 S-adenosyl-L-methionine + protoheme -> 5'-deoxyadenosine + anaerobilin + L-methionine + S-adenosyl-L-homocysteine + Fe2+ + 2 Oxidized-flavodoxins  (mitochondrion)
   Genes: KAI7845750.1

L-asparagine biosynthesis II
1. asparagine synthetase;L-aspartate:ammonia ligase (AMP-forming) (ASNSYNA-RXN), EC 6.3.1.1
   ATP [mitochondrion] + ammonium [mitochondrion] + L-aspartate [mitochondrion] + 6.17553e-05 prot_KAI7842322.1 [0] -> H+ [mitochondrion] + AMP [mitochondrion] + diphosphate [mitochondrion] + L-asparagine [mitochondrion]
   Genes: KAI7846082.1

pyruvate fermentation to isobutanol (engineered)
1. (R)-2,3-dihydroxy-3-methylbutanoate dehydratase;2,3-dihydroxy-isovalerate dehydratase (DIHYDROXYISOVALDEHYDRAT-RXN), EC 4.2.1.9
   (2R)-2,3-dihydroxy-3-methylbutanoate [chloroplast] + 2.10442e-05 prot_KAI7842322.1 [0] -> H2O [chloroplast] + 3-methyl-2-oxobutanoate [chloroplast]
   Genes: KAI7844047.1
2. acetolactate synthase;(S)-2-acetolactate synthase;pyruvate:pyruvate acetaldehydetransferase (decarboxylating);alpha-acetolactate synthase_cytoplasm (arm_ACETOLACTSYN-RXN), EC 2.2.1.6
   H+ [cytoplasm] + 2 pyruvate [cytoplasm] -> pmet_ACETOLACTSYN-RXN [0]
   Genes: KAI7836323.1 and KAI7837666.1 and KAI7837667.1 and KAI7844557.1

3-amino-5-hydroxybenzoate biosynthesis
1. 3,4-dideosy-4-amino-D-arabino-heptulosonate 7-phosphate synthase (RXN-9584)
   1-deoxy-1-imino-D-erythrose 4-phosphate [chloroplast] + H2O [chloroplast] + phosphoenolpyruvate [chloroplast] + 3.17759e-05 prot_KAI7842322.1 [0] -> 4-amino-3,4-dideoxy-D-arabino-heptulosonate 7-phosphate [chloroplast] + phosphate [chloroplast]
   Genes: KAI7841978.1

sorgoleone biosynthesis
1. palmitoleoyl-CoA 12-desaturase (RXN-9616), EC 1.14.19.6
   palmitoleoyl-CoA [endoplasmicReticulum] + 2 FERROCYTOCHROME-B5 [endoplasmicReticulum] + 2 H+ [endoplasmicReticulum] + oxygen [endoplasmicReticulum] + 1.38718e-05 prot_KAI7842322.1 [0] -> (9Z,12Z)-hexadeca-9,12-dienoyl-CoA [endoplasmicReticulum] + 2 FERRICYTOCHROME-B5 [endoplasmicReticulum] + 2 H2O [endoplasmicReticulum]
   Genes: KAI7844594.1

heme b biosynthesis IV (Gram-positive bacteria)
1. uroporphyrinogen decarboxylase;uroporphyrinogen-III decarboxylase;uroporphyrinogen III decarboxylase (arm_UROGENDECARBOX-RXN), EC 4.1.1.37
   4 H+ [thylakoidPlastid] + uroporphyrinogen-III [thylakoidPlastid] -> pmet_UROGENDECARBOX-RXN [0]
   Genes: KAI7842067.1 or KAI7842066.1 or KAI7840333.1
2. coproporphyrinogen III oxidase (coproporphyrin-forming) (arm_RXN-17517), EC 1.3.3.15
   3 oxygen [chloroplast] + coproporphyrinogen III [chloroplast] -> pmet_RXN-17517 [0]
   Genes: KAI7846431.1 or KAI7846430.1

heme b biosynthesis II (oxygen-independent)
1. uroporphyrinogen decarboxylase;uroporphyrinogen-III decarboxylase;uroporphyrinogen III decarboxylase (arm_UROGENDECARBOX-RXN), EC 4.1.1.37
   4 H+ [thylakoidPlastid] + uroporphyrinogen-III [thylakoidPlastid] -> pmet_UROGENDECARBOX-RXN [0]
   Genes: KAI7842067.1 or KAI7842066.1 or KAI7840333.1

NAD salvage pathway IV (from nicotinamide riboside)
1. nicotinamide mononucleotide adenylyltransferase;NMN adenylyltransferase (arm_2.7.7.1-RXN), EC 2.7.7.1
   ATP [mitochondrion] + H+ [mitochondrion] + beta-nicotinamide D-ribonucleotide [mitochondrion] -> pmet_2.7.7.1-RXN [0]
   Genes: KAI7842113.1 or KAI7842112.1

NAD biosynthesis III (from nicotinamide)
1. nicotinamide mononucleotide adenylyltransferase;NMN adenylyltransferase (arm_2.7.7.1-RXN), EC 2.7.7.1
   ATP [mitochondrion] + H+ [mitochondrion] + beta-nicotinamide D-ribonucleotide [mitochondrion] -> pmet_2.7.7.1-RXN [0]
   Genes: KAI7842113.1 or KAI7842112.1
2. nicotinamide phosphoribosyltransferase (2.4.2.12-RXN), EC 2.4.2.12
   nicotinamide [cytoplasm] + 5-phospho-alpha-D-ribose 1-diphosphate [cytoplasm] + H+ [cytoplasm] + 3.84531e-05 prot_KAI7845624.1 [0] -> beta-nicotinamide D-ribonucleotide [cytoplasm] + diphosphate [cytoplasm]
   Genes: KAI7836200.1

succinate to cytochrome bd oxidase electron transfer
1. succinate dehydrogenase;succinate:quinone oxidoreductase;succinate dehydrogenase (ubiquinone);succinate-ubiquinone reductase (arm_SUCCINATE-DEHYDROGENASE-UBIQUINONE-RXN), EC 1.3.5.1
   Ubiquinones [mitochondrion] + succinate [mitochondrion] -> pmet_SUCCINATE-DEHYDROGENASE-UBIQUINONE-RXN [0]
   Genes: (KAI7835908.1 and KAI7836740.1) or KAI7844436.1

succinate to cytochrome bo oxidase electron transfer
1. succinate dehydrogenase;succinate:quinone oxidoreductase;succinate dehydrogenase (ubiquinone);succinate-ubiquinone reductase (arm_SUCCINATE-DEHYDROGENASE-UBIQUINONE-RXN), EC 1.3.5.1
   Ubiquinones [mitochondrion] + succinate [mitochondrion] -> pmet_SUCCINATE-DEHYDROGENASE-UBIQUINONE-RXN [0]
   Genes: (KAI7835908.1 and KAI7836740.1) or KAI7844436.1

oleandomycin activation/inactivation
1. glucosyl-oleandomycin-exporting ATPase (TRANS-RXN-220), EC 7.6.2.2
   H2O + ATP -> glucosyl-oleandomycin + phosphate + H+ + ADP  (cytoplasm)
   Genes: KAI7839810.1 or KAI7840682.1 or KAI7846313.1

ergosterol biosynthesis II
1. ergost-7-enol C-5 desaturase (RXN-13883), EC 1.14.19.20
   ergost-7-enol + 2 FERROCYTOCHROME-B5 + 2 H+ + oxygen -> ergosta-5,7-dienol + 2 FERRICYTOCHROME-B5 + 2 H2O  (endoplasmicReticulum)
   Genes: KAI7844913.1

putrescine biosynthesis I
1. agmatinase (arm_AGMATIN-RXN), EC 3.5.3.11
   H2O [extracellular] + agmatine [extracellular] -> pmet_AGMATIN-RXN [0]
   Genes: KAI7840689.1 or KAI7842114.1

L-arginine degradation III (arginine decarboxylase/agmatinase pathway)
1. agmatinase (arm_AGMATIN-RXN), EC 3.5.3.11
   H2O [extracellular] + agmatine [extracellular] -> pmet_AGMATIN-RXN [0]
   Genes: KAI7840689.1 or KAI7842114.1

nickel cofactor biosynthesis
1. pyridinium-3,5-biscarboxylic acid mononucleotide synthase (RXN-19042), EC 2.5.1.143
   nicotinate adenine dinucleotide + hydrogencarbonate -> pyridin-1-ium-3,5-dicarboxylate mononucleotide + 2 H+ + AMP  (thylakoidPlastid)
   Genes: KAI7840683.1

sterol biosynthesis (methylotrophs)
1. C-14 sterol reductase;4,4-dimethyl-5alpha-cholesta-8,24-dien-3beta-ol:NADP+ Delta14-oxidoreductase (RXN66-306), EC 1.3.1.70
   4,4-dimethyl-5-alpha-cholesta-8,14,24-trien-3-beta-ol [endoplasmicReticulum] + H+ [endoplasmicReticulum] + NADPH [endoplasmicReticulum] + 4.42919e-05 prot_KAI7840564.1 [0] -> 14-demethyllanosterol [endoplasmicReticulum] + NADP+ [endoplasmicReticulum]
   Genes: KAI7845137.1

zymosterol biosynthesis
1. C-14 sterol reductase;4,4-dimethyl-5alpha-cholesta-8,24-dien-3beta-ol:NADP+ Delta14-oxidoreductase (RXN66-306), EC 1.3.1.70
   4,4-dimethyl-5-alpha-cholesta-8,14,24-trien-3-beta-ol [endoplasmicReticulum] + H+ [endoplasmicReticulum] + NADPH [endoplasmicReticulum] + 4.42919e-05 prot_KAI7840564.1 [0] -> 14-demethyllanosterol [endoplasmicReticulum] + NADP+ [endoplasmicReticulum]
   Genes: KAI7845137.1
2. 4alpha-carboxy-4beta-methyl-5alpha-cholesta-8,24-dien-3beta-ol 3-dehydrogenase (decarboxylating);4alpha-carboxy-4beta-methyl-5alpha-cholesta-8,24-dien-3beta-ol:NAD(P)+ 3-oxidoreductase (decarboxylating) (RXN66-313), EC 1.1.1.170
   4alpha-carboxy-4beta-methyl-5alpha-cholesta-8,24-dien-3beta-ol + NAD-P-OR-NOP -> 3-dehydro-4-methylzymosterol + CO2 + NADH-P-OR-NOP  (endoplasmicReticulum)
   Genes: KAI7837736.1 or KAI7840315.1

glycerophosphodiester degradation
1. glycerol-3-phosphate dehydrogenase (RXN-15745), EC 1.1.5.3
   sn-glycerol 3-phosphate + ETR-Quinones -> glycerone phosphate + ETR-Quinols  (mitochondrion)
   Genes: KAI7843591.1

glycerol degradation I
1. glycerol-3-phosphate dehydrogenase (RXN-15745), EC 1.1.5.3
   sn-glycerol 3-phosphate + ETR-Quinones -> glycerone phosphate + ETR-Quinols  (mitochondrion)
   Genes: KAI7843591.1
2. glycerol kinase (GLYCEROL-KIN-RXN), EC 2.7.1.30
   glycerol [cytoplasm] + ATP [cytoplasm] + 1.26591e-06 prot_KAI7843850.1 [0] -> sn-glycerol 3-phosphate [cytoplasm] + H+ [cytoplasm] + ADP [cytoplasm]
   Genes: KAI7844552.1 Closed in the default model.

flavonoid biosynthesis (in equisetum)
1. eriodictyol,2-oxoglutarate:oxygen oxidoreductase;flavanone 3beta-hydroxylase (RXN-7775), EC 1.14.11.9
   2-oxoglutarate [cytoplasm] + (2S)-eriodictyol [cytoplasm] + oxygen [cytoplasm] + 6.71957e-05 prot_KAI7845572.1 [0] -> CO2 [cytoplasm] + (+)-taxifolin [cytoplasm] + succinate [cytoplasm]
   Genes: KAI7836152.1

leukotriene biosynthesis
1. leukotriene A-4 hydrolase (LEUKOTRIENE-A4-HYDROLASE-RXN), EC 3.3.2.6
   leukotriene A4 [endoplasmicReticulum] + H2O [endoplasmicReticulum] + 2.10442e-05 prot_KAI7844455.1 [0] -> leukotriene B4 [endoplasmicReticulum]
   Genes: KAI7837927.1

anandamide biosynthesis I
1. N-arachidonoyl-phosphatidylethanolamine-hydrolysing phospholipase (RXN-20502), EC 3.1.4.54
   N-arachidonoyl-PE [cytoplasm] + H2O [cytoplasm] + 3.09886e-05 prot_KAI7844455.1 [0] -> anandamide [cytoplasm] + H+ [cytoplasm] + L-PHOSPHATIDATE [cytoplasm]
   Genes: KAI7844885.1

L-asparagine biosynthesis I
1. asparagine synthetase;L-aspartate:L-glutamine amido-ligase (AMP-forming) (ASNSYNB-RXN), EC 6.3.5.4
   ATP [mitochondrion] + L-glutamine [mitochondrion] + H2O [mitochondrion] + L-aspartate [mitochondrion] + 5.1654e-05 prot_KAI7841107.1 [0] -> L-glutamate [mitochondrion] + H+ [mitochondrion] + AMP [mitochondrion] + diphosphate [mitochondrion] + L-asparagine [mitochondrion]
   Genes: KAI7846082.1

galactolipid biosynthesis II
1. UDP-galactose:MGDG galactosyltransferase;digalactosyldiacylglycerol synthase (RXN-1225), EC 2.4.1.241
   UDP-alpha-D-galactose [cytoplasm] + D-Galactosyl-12-diacyl-glycerols [cytoplasm] + 4.17337e-05 prot_KAI7841107.1 [0] -> Galactosyl-galactosyl-diacyl-glycerols [cytoplasm] + UDP [cytoplasm] + H+ [cytoplasm]
   Genes: KAI7836746.1

superpathway of glycolysis and the Entner-Doudoroff pathway
1. 6-phosphogluconolactonase (6PGLUCONOLACT-RXN), EC 3.1.1.31
   H2O [chloroplast] + 6-phospho D-glucono-1,5-lactone [chloroplast] + 1.15493e-05 prot_KAI7841107.1 [0] -> H+ [chloroplast] + D-gluconate 6-phosphate [chloroplast]
   Genes: KAI7837306.1

ammonia assimilation cycle II
1. glutamate synthase;glutamate synthase (ferredoxin) (GLUTAMATE-SYNTHASE-FERREDOXIN-RXN), EC 1.4.7.1
   2 Reduced-ferredoxins + 2 H+ + 2-oxoglutarate + L-glutamine -> 2 Oxidized-ferredoxins + 2 L-glutamate  (thylakoidPlastid)
   Genes: KAI7840705.1

L-glutamate biosynthesis V
1. glutamate synthase;glutamate synthase (ferredoxin) (GLUTAMATE-SYNTHASE-FERREDOXIN-RXN), EC 1.4.7.1
   2 Reduced-ferredoxins + 2 H+ + 2-oxoglutarate + L-glutamine -> 2 Oxidized-ferredoxins + 2 L-glutamate  (thylakoidPlastid)
   Genes: KAI7840705.1

sulfoquinovosyl diacylglycerol biosynthesis
1. UDP-sulfoquinovose synthase (RXN-1223), EC 3.13.1.1
   H+ [chloroplast] + sulfite [chloroplast] + UDP-alpha-D-glucose [chloroplast] + 9.32297e-05 prot_KAI7841107.1 [0] -> H2O [chloroplast] + UDP-alpha-D-sulfoquinovopyranose [chloroplast]
   Genes: KAI7836992.1
2. UDP-sulfoquinovose:DAG sulfoquinovosyltransferase;sulfoquinovosyldiacylglycerol synthase_endoplasmicReticulum (arm_RXN-1224)
   UDP-alpha-D-sulfoquinovopyranose [endoplasmicReticulum] + DIACYLGLYCEROL [endoplasmicReticulum] -> pmet_RXN-1224 [0]
   Genes: KAI7844922.1 or KAI7843341.1

complex N-linked glycan biosynthesis (vertebrates)
1. alpha-1,3-mannosyl-glycoprotein 2-beta-N-acetylglucosaminyltransferase (2.4.1.101-RXN), EC 2.4.1.101
   Mannosyl5-N-Glycans + UDP-N-acetyl-alpha-D-glucosamine -> Mannosyl5-N-acetyl-glucosamine2-R + UDP + H+  (cytoplasm)
   Genes: KAI7838891.1 or KAI7840199.1

Monoterpenoid biosynthesis
1. 8-hydroxygeraniol oxidoreductase;8-hydroxygeraniol dehydrogenase (RXN-12961), EC 1.1.1.324
   (6E)-8-hydroxygeraniol [cytoplasm] + 2 NADP+ [cytoplasm] + 1.58646e-05 prot_KAI7835949.1 [0] -> 2 NADPH [cytoplasm] + 2 H+ [cytoplasm] + (6E)-8-oxogeranial [cytoplasm]
   Genes: KAI7835473.1

superpathway of glycolysis, pyruvate dehydrogenase, TCA, and glyoxylate bypass
1. pyruvate dehydrogenase (arm_PYRUVDEH-RXN), EC 1.2.1.104
   CoA [cytoplasm] + NAD+ [cytoplasm] + pyruvate [cytoplasm] -> pmet_PYRUVDEH-RXN [0]
   Genes: KAI7839906.1 and KAI7839908.1 and KAI7841585.1 and KAI7843060.1 and KAI7844732.1 and KAI7846180.1

pyruvate fermentation to acetate V
1. pyruvate dehydrogenase (arm_PYRUVDEH-RXN), EC 1.2.1.104
   CoA [cytoplasm] + NAD+ [cytoplasm] + pyruvate [cytoplasm] -> pmet_PYRUVDEH-RXN [0]
   Genes: KAI7839906.1 and KAI7839908.1 and KAI7841585.1 and KAI7843060.1 and KAI7844732.1 and KAI7846180.1
2. succinyl-CoA synthetase;succinyl-CoA ligase;succinate-CoA ligase;succinyl-CoA synthetase (ADP-forming);Succinyl-CoA ligase (SUCCCOASYN-RXN_r), EC 6.2.1.5
   ADP + phosphate + succinyl-CoA -> ATP + CoA + succinate  (mitochondrion)
   Genes: KAI7836378.1 and KAI7836379.1 and KAI7839672.1

pyruvate fermentation to acetate II
1. pyruvate dehydrogenase (arm_PYRUVDEH-RXN), EC 1.2.1.104
   CoA [cytoplasm] + NAD+ [cytoplasm] + pyruvate [cytoplasm] -> pmet_PYRUVDEH-RXN [0]
   Genes: KAI7839906.1 and KAI7839908.1 and KAI7841585.1 and KAI7843060.1 and KAI7844732.1 and KAI7846180.1

pyridoxal 5'-phosphate biosynthesis II
1. pyridoxal 5'-phosphate synthase (RXN-11322), EC 4.3.3.6
   aldehydo-D-ribose 5-phosphate + L-glutamine + D-glyceraldehyde 3-phosphate -> pyridoxal 5'-phosphate + phosphate + 3 H2O + H+ + L-glutamate  (cytoplasm)
   Genes: KAI7835718.1 and KAI7836923.1

pinobanksin biosynthesis
1. (2S)-pinocembrin,2-oxoglutarate:oxygen oxidoreductase (RXN-7648), EC 1.14.11.9
   2-oxoglutarate [cytoplasm] + (2S)-pinocembrin [cytoplasm] + oxygen [cytoplasm] + 6.92261e-05 prot_KAI7846180.1 [0] -> CO2 [cytoplasm] + (+)-pinobanksin [cytoplasm] + succinate [cytoplasm]
   Genes: KAI7836152.1

formaldehyde oxidation II (glutathione-dependent)
1. S-formylglutathione hydrolase (S-FORMYLGLUTATHIONE-HYDROLASE-RXN), EC 3.1.2.12
   S-formylglutathione [cytoplasm] + H2O [cytoplasm] + 4.42939e-05 prot_KAI7839287.1 [0] -> formate [cytoplasm] + glutathione [cytoplasm] + H+ [cytoplasm]
   Genes: KAI7842211.1
2. S-(hydroxymethyl)glutathione synthase (RXN-2961), EC 4.4.1.22
   formaldehyde + glutathione -> S-(hydroxymethyl)glutathione  (cytoplasm)

3-dehydroquinate biosynthesis I
1. 3-deoxy-7-phosphoheptulonate synthase;DAHP synthase (DAHPSYN-RXN), EC 2.5.1.54
   H2O [chloroplast] + phosphoenolpyruvate [chloroplast] + D-erythrose 4-phosphate [chloroplast] + 3.1832e-05 prot_KAI7845228.1 [0] -> 3-deoxy-D-arabino-heptulosonate 7-phosphate [chloroplast] + phosphate [chloroplast]
   Genes: KAI7841978.1
2. 3-dehydroquinate synthase (3-DEHYDROQUINATE-SYNTHASE-RXN), EC 4.2.3.4
   3-deoxy-D-arabino-heptulosonate 7-phosphate [chloroplast] + 0.000465255 prot_KAI7843526.1 [0] -> phosphate [chloroplast] + 3-dehydroquinate [chloroplast]
   Genes: KAI7844906.1

guanosine nucleotides degradation III
1. 5'-GMP-nucleotidase;guanosine-5'-phosphate phosphohydrolase;GMP 5'-nucleotidase (arm_RXN-7609), EC 3.1.3.5
   H2O [cytoplasm] + GMP [cytoplasm] -> pmet_RXN-7609 [0]
   Genes: KAI7836112.1 or KAI7837934.1

guanosine nucleotides degradation II
1. 5'-GMP-nucleotidase;guanosine-5'-phosphate phosphohydrolase;GMP 5'-nucleotidase (arm_RXN-7609), EC 3.1.3.5
   H2O [cytoplasm] + GMP [cytoplasm] -> pmet_RXN-7609 [0]
   Genes: KAI7836112.1 or KAI7837934.1

heme degradation II
1. heme oxygenase (RXN-17523), EC 1.14.15.20
   8 H+ [chloroplast] + 3 oxygen [chloroplast] + 6 Reduced-ferredoxins [chloroplast] + protoheme [chloroplast] + 0.000105425 prot_KAI7837934.1 [0] -> 3 H2O [chloroplast] + 6 Oxidized-ferredoxins [chloroplast] + carbon monoxide [chloroplast] + (Z,Z)-biliverdin-IX alpha [chloroplast] + Fe2+ [chloroplast]
   Genes: KAI7836606.1

phycoerythrobilin biosynthesis I
1. heme oxygenase (RXN-17523), EC 1.14.15.20
   8 H+ [chloroplast] + 3 oxygen [chloroplast] + 6 Reduced-ferredoxins [chloroplast] + protoheme [chloroplast] + 0.000105425 prot_KAI7837934.1 [0] -> 3 H2O [chloroplast] + 6 Oxidized-ferredoxins [chloroplast] + carbon monoxide [chloroplast] + (Z,Z)-biliverdin-IX alpha [chloroplast] + Fe2+ [chloroplast]
   Genes: KAI7836606.1

phycourobilin biosynthesis
1. heme oxygenase (RXN-17523), EC 1.14.15.20
   8 H+ [chloroplast] + 3 oxygen [chloroplast] + 6 Reduced-ferredoxins [chloroplast] + protoheme [chloroplast] + 0.000105425 prot_KAI7837934.1 [0] -> 3 H2O [chloroplast] + 6 Oxidized-ferredoxins [chloroplast] + carbon monoxide [chloroplast] + (Z,Z)-biliverdin-IX alpha [chloroplast] + Fe2+ [chloroplast]
   Genes: KAI7836606.1

phycoerythrobilin biosynthesis II
1. heme oxygenase (RXN-17523), EC 1.14.15.20
   8 H+ [chloroplast] + 3 oxygen [chloroplast] + 6 Reduced-ferredoxins [chloroplast] + protoheme [chloroplast] + 0.000105425 prot_KAI7837934.1 [0] -> 3 H2O [chloroplast] + 6 Oxidized-ferredoxins [chloroplast] + carbon monoxide [chloroplast] + (Z,Z)-biliverdin-IX alpha [chloroplast] + Fe2+ [chloroplast]
   Genes: KAI7836606.1

phytochromobilin biosynthesis
1. heme oxygenase (RXN-17523), EC 1.14.15.20
   8 H+ [chloroplast] + 3 oxygen [chloroplast] + 6 Reduced-ferredoxins [chloroplast] + protoheme [chloroplast] + 0.000105425 prot_KAI7837934.1 [0] -> 3 H2O [chloroplast] + 6 Oxidized-ferredoxins [chloroplast] + carbon monoxide [chloroplast] + (Z,Z)-biliverdin-IX alpha [chloroplast] + Fe2+ [chloroplast]
   Genes: KAI7836606.1

gibberellin biosynthesis I (non C-3, non C-13 hydroxylation)
1. (gibberellin-9),2-oxoglutarate:oxygen oxidoreductase (3beta-hydroxylating);gibberellin A9,oxoglutarate:oxygen oxidoreductase;gibberellin 3-oxidase;GA9 3beta-hydroxylase (RXN1F-165)
   2-oxoglutarate [cytoplasm] + gibberellin A9 [cytoplasm] + oxygen [cytoplasm] + 0.000227724 prot_KAI7838506.1 [0] -> CO2 [cytoplasm] + gibberellin A4 [cytoplasm] + succinate [cytoplasm]
   Genes: KAI7845092.1

anhydromuropeptides recycling I
1. UDP-N-acetylglucosamine pyrophosphorylase;UDP-N-acetylglucosamine diphosphorylase;N-acetylglucosamine-1-phosphate uridyltransferase;N-acetylglucosamine-1-phosphate uridylyltransferase (NAG1P-URIDYLTRANS-RXN), EC 2.7.7.23
   UTP [cytoplasm] + H+ [cytoplasm] + N-acetyl-alpha-D-glucosamine 1-phosphate [cytoplasm] + 1.19251e-05 prot_KAI7838506.1 [0] -> diphosphate [cytoplasm] + UDP-N-acetyl-alpha-D-glucosamine [cytoplasm]
   Genes: KAI7840151.1

UDP-N-acetyl-D-glucosamine biosynthesis I
1. UDP-N-acetylglucosamine pyrophosphorylase;UDP-N-acetylglucosamine diphosphorylase;N-acetylglucosamine-1-phosphate uridyltransferase;N-acetylglucosamine-1-phosphate uridylyltransferase (NAG1P-URIDYLTRANS-RXN), EC 2.7.7.23
   UTP [cytoplasm] + H+ [cytoplasm] + N-acetyl-alpha-D-glucosamine 1-phosphate [cytoplasm] + 1.19251e-05 prot_KAI7838506.1 [0] -> diphosphate [cytoplasm] + UDP-N-acetyl-alpha-D-glucosamine [cytoplasm]
   Genes: KAI7840151.1
2. glucose-6-phosphate isomerase;phosphoglucose isomerase;phosphohexose isomerase;glucose 6-phosphate isomerase;Glucose-6-phosphate isomerase (arm_PGLUCISOM-RXN), EC 5.3.1.9
   D-glucopyranose-6-phosphate [cytoplasm] -> pmet_PGLUCISOM-RXN [0]
   Genes: KAI7835527.1 and KAI7837397.1 Closed in the default model.

L-lysine degradation V
1. D-2-hydroxyglutarate dehydrogenase (RXN-14932), EC 1.1.99.39
   Acceptor + (R)-2-hydroxyglutarate -> 2-oxoglutarate + Donor-H2  (cytoplasm)
   Genes: KAI7839871.1
2. L-pipecolate oxidase (L-PIPECOLATE-OXIDASE-RXN), EC 1.5.3.7
   L-pipecolate [cytoplasm] + oxygen [cytoplasm] + 1.12625e-05 prot_KAI7843560.1 [0] -> 1-piperideine 6-carboxylate [cytoplasm] + hydrogen peroxide [cytoplasm] + H+ [cytoplasm]
   Genes: KAI7842984.1

vancomycin resistance I
1. D-lactate dehydrogenase (arm_DLACTDEHYDROGNAD-RXN), EC 1.1.1.28
   NADH [cytoplasm] + H+ [cytoplasm] + pyruvate [cytoplasm] -> pmet_DLACTDEHYDROGNAD-RXN [0]
   Genes: KAI7837215.1 or KAI7837592.1 or KAI7839859.1

heme a biosynthesis
1. heme o synthase;heme O synthase (HEMEOSYN-RXN), EC 2.5.1.141
   H2O + protoheme + (2E,6E)-farnesyl diphosphate -> ferroheme o + diphosphate  (mitochondrion)
   Genes: KAI7845683.1

chlorobactene biosynthesis
1. lycopene beta-cyclase;lycopene beta-monocyclase;lycopen beta-monocyclase;lycopene beta cyclase;lycopene beta- cyclase (arm_RXN1F-150), EC 5.5.1.19
   all-trans-lycopene [cytoplasm] -> pmet_RXN1F-150 [0]
   Genes: KAI7844238.1 or KAI7837968.1

myxol-2' fucoside biosynthesis
1. 1-hydroxylycopene beta-cyclase (RXN-10644), EC 5.5.1.19
   rhodopin [cytoplasm] + 0.000233525 prot_KAI7837968.1 [0] -> 1'-hydroxy-gamma-carotene [cytoplasm]
   Genes: KAI7837968.1

hypusine biosynthesis
1. deoxyhypusine hydroxylase (DEOXYHYPUSINE-MONOOXYGENASE-RXN), EC 1.14.99.29
   CPD-9973 + Donor-H2 + oxygen -> Acceptor + EIF5A-HYPUSINE + H2O  (cytoplasm)
   Genes: KAI7844634.1

D-galactose degradation I (Leloir pathway)
1. UDP-glucose-4-epimerase;UDP-galactose 4-epimerase;UDP-glucose 4-epimerase;UDP-D-glucose/UDP-D-galactose 4-epimerase (UDPGLUCEPIM-RXN), EC 5.1.3.2
   UDP-alpha-D-glucose [cytoplasm] + 7.42396e-06 prot_KAI7837968.1 [0] -> UDP-alpha-D-galactose [cytoplasm]
   Genes: KAI7836415.1
2. phosphoglucomutase;alpha-phosphoglucomutase (PHOSPHOGLUCMUT-RXN_r), EC 5.4.2.2
   D-glucopyranose-6-phosphate -> alpha-D-glucopyranose 1-phosphate  (cytoplasm)
   Genes: KAI7841900.1 and KAI7844144.1

colanic acid building blocks biosynthesis
1. UDP-glucose-4-epimerase;UDP-galactose 4-epimerase;UDP-glucose 4-epimerase;UDP-D-glucose/UDP-D-galactose 4-epimerase (UDPGLUCEPIM-RXN), EC 5.1.3.2
   UDP-alpha-D-glucose [cytoplasm] + 7.42396e-06 prot_KAI7837968.1 [0] -> UDP-alpha-D-galactose [cytoplasm]
   Genes: KAI7836415.1

superpathway of UDP-glucose-derived O-antigen building blocks biosynthesis
1. UDP-glucose-4-epimerase;UDP-galactose 4-epimerase;UDP-glucose 4-epimerase;UDP-D-glucose/UDP-D-galactose 4-epimerase (UDPGLUCEPIM-RXN), EC 5.1.3.2
   UDP-alpha-D-glucose [cytoplasm] + 7.42396e-06 prot_KAI7837968.1 [0] -> UDP-alpha-D-galactose [cytoplasm]
   Genes: KAI7836415.1

D-galactose detoxification
1. UDP-glucose-4-epimerase;UDP-galactose 4-epimerase;UDP-glucose 4-epimerase;UDP-D-glucose/UDP-D-galactose 4-epimerase (UDPGLUCEPIM-RXN), EC 5.1.3.2
   UDP-alpha-D-glucose [cytoplasm] + 7.42396e-06 prot_KAI7837968.1 [0] -> UDP-alpha-D-galactose [cytoplasm]
   Genes: KAI7836415.1